A KEGG organism pathway
Organism: Gloeocapsa sp. PCC 7428 (Prokaryotes > Bacteria > Cyanobacteriota > Gloeocapsa)
Projected from a reference pathway through KEGG orthologs, so not all of it need apply to this organism.

Reactions
L-Tyrosine <=> 3-(4-Hydroxyphenyl)pyruvate. L-Tyrosine + 2-Oxoglutarate <=> 3-(4-Hydroxyphenyl)pyruvate + L-Glutamate (R00734, EC 2.6.1.1, 2.6.1.9). Catalysed by aspartate aminotransferase: Glo7428_2154; histidinol-phosphate aminotransferase: Glo7428_1532, Glo7428_3573.
3-(4-Hydroxyphenyl)pyruvate => Homogentisate. 3-(4-Hydroxyphenyl)pyruvate + Oxygen <=> Homogentisate + CO2 (R02521, EC 1.13.11.27). Catalysed by 4-hydroxyphenylpyruvate dioxygenase: Glo7428_2372.
L-Tyrosine => 3,4-Dihydroxy-L-phenylalanine. L-Tyrosine + Oxygen <=> 3,4-Dihydroxy-L-phenylalanine + H2O (R00731, EC 1.14.18.1). Catalysed by tyrosinase: Glo7428_0847, Glo7428_5015.
5,6-Dihydroxyindole => Indole-5,6-quinone. 2 5,6-Dihydroxyindole + Oxygen <=> 2 Indole-5,6-quinone + 2 H2O (R04884, EC 1.14.18.1). Catalysed by tyrosinase: Glo7428_0847, Glo7428_5015.
Tyramine => 4-Hydroxyphenylacetaldehyde. Tyramine + H2O + Oxygen <=> 4-Hydroxyphenylacetaldehyde + Ammonia + Hydrogen peroxide (R02382, EC 1.4.3.21, 1.4.3.4). Catalysed by monoamine oxidase: Glo7428_1761, Glo7428_3829, Glo7428_4742; primary-amine oxidase: Glo7428_0163.
L-Tyrosine => Dopaquinone. 3,4-Dihydroxy-L-phenylalanine + L-Tyrosine + Oxygen <=> Dopaquinone + 3,4-Dihydroxy-L-phenylalanine + H2O (R02078, EC 1.14.18.1). Catalysed by tyrosinase: Glo7428_0847, Glo7428_5015.
3-(4-Hydroxyphenyl)pyruvate <=> 2-Hydroxy-3-(4-hydroxyphenyl)propenoate (R03342, EC 5.3.2.1). Catalysed by phenylpyruvate tautomerase: Glo7428_1654.
Succinate semialdehyde => Succinate. Succinate semialdehyde + NAD+ + H2O <=> Succinate + NADH + H+ (R00713, EC 1.2.1.16). Catalysed by succinate-semialdehyde dehydrogenase / glutarate-semialdehyde dehydrogenase: Glo7428_2018.
Succinate semialdehyde => Succinate. Succinate semialdehyde + NADP+ + H2O <=> Succinate + NADPH + H+ (R00714, EC 1.2.1.16, 1.2.1.79). Catalysed by succinate-semialdehyde dehydrogenase / glutarate-semialdehyde dehydrogenase: Glo7428_2018.
Dopamine => 3,4-Dihydroxyphenylacetaldehyde. Dopamine + H2O + Oxygen <=> 3,4-Dihydroxyphenylacetaldehyde + Ammonia + Hydrogen peroxide (R04300, EC 1.4.3.21, 1.4.3.4). Catalysed by monoamine oxidase: Glo7428_1761, Glo7428_3829, Glo7428_4742; primary-amine oxidase: Glo7428_0163.
3-Methoxytyramine => 3-Methoxy-4-hydroxyphenylacetaldehyde. 3-Methoxytyramine + H2O + Oxygen <=> 3-Methoxy-4-hydroxyphenylacetaldehyde + Hydrogen peroxide + Ammonia (R04890, EC 1.4.3.4). Catalysed by monoamine oxidase: Glo7428_1761, Glo7428_3829, Glo7428_4742.
L-Noradrenaline => 3,4-Dihydroxymandelaldehyde. L-Noradrenaline + H2O + Oxygen <=> 3,4-Dihydroxymandelaldehyde + Ammonia + Hydrogen peroxide (R02532, EC 1.4.3.4). Catalysed by monoamine oxidase: Glo7428_1761, Glo7428_3829, Glo7428_4742.
L-Normetanephrine => 3-Methoxy-4-hydroxyphenylglycolaldehyde. L-Normetanephrine + H2O + Oxygen <=> 3-Methoxy-4-hydroxyphenylglycolaldehyde + Ammonia + Hydrogen peroxide (R04893, EC 1.4.3.4). Catalysed by monoamine oxidase: Glo7428_1761, Glo7428_3829, Glo7428_4742.
L-Adrenaline => 3,4-Dihydroxymandelaldehyde. L-Adrenaline + H2O + Oxygen <=> 3,4-Dihydroxymandelaldehyde + Methylamine + Hydrogen peroxide (R02919, EC 1.4.3.4). Catalysed by monoamine oxidase: Glo7428_1761, Glo7428_3829, Glo7428_4742.
L-Metanephrine => 3-Methoxy-4-hydroxyphenylglycolaldehyde. L-Metanephrine + H2O + Oxygen <=> 3-Methoxy-4-hydroxyphenylglycolaldehyde + Hydrogen peroxide + Methylamine (R04894, EC 1.4.3.4). Catalysed by monoamine oxidase: Glo7428_1761, Glo7428_3829, Glo7428_4742.
3,4-Dihydroxyphenylethyleneglycol <=> 3,4-Dihydroxymandelaldehyde. 3,4-Dihydroxyphenylethyleneglycol + NAD+ <=> 3,4-Dihydroxymandelaldehyde + NADH + H+ (R04880, EC 1.1.1.1). Catalysed by S-(hydroxymethyl)glutathione dehydrogenase / alcohol dehydrogenase: Glo7428_2044; alcohol dehydrogenase, propanol-preferring: Glo7428_2153.

The pathway described above: Tyrosine metabolism - Gloeocapsa sp. PCC 7428
KEGG pathway glp00350
Class: Metabolism > Amino acid metabolism
